Pentose and glucuronate interconversion in Photobacterium lutimaris

Class: Carbohydrate metabolism. Proteins placed by automatic annotation (unreviewed entries).

Member: mannonate dehydratase (EC 4.2.1.8). Genes: uxuA (C9I99_02155, A0A2T3J3J1)
  D-mannonate = 2-dehydro-3-deoxy-D-gluconate + H2O [RHEA:20097]
Member: glucuronate isomerase (EC 5.3.1.12). Genes: uxaC (C9I99_12870, A0A2T3IYI2), uxaC (C9I99_02125, A0A2T3J3G9)
  aldehydo-D-galacturonate = keto-D-tagaturonate [RHEA:27702]
  D-glucuronate = D-fructuronate [RHEA:13049]
